Purine nucleoside salvage in Micromonospora coriariae

Class: Purine metabolism. Proteins placed by automatic annotation (unreviewed entries).

Member: purine-nucleoside phosphorylase (EC 2.4.2.1). Genes: GA0070607_6479 (A0A1C4YA18)
  a purine D-ribonucleoside + phosphate = a purine nucleobase + alpha-D-ribose 1-phosphate [RHEA:19805]
